Organism: Acetomicrobium hydrogeniformans
Category: Metabolite Pathway / Metabolic
Propagated by homology from SMP0002125

Summary
The degradation of methylglyoxal starts with methylglyoxal being degraded by interacting with glutathione and a glyoxalase resulting in the release of a (R)-S-lactoylglutatione. This compound in turn reacts with a water molecule through a glyoxalase II resulting in the releas of glutathione, a hydrogen ion and an R-lactate. The R-lactate in turn reacts with an ubiquinone through a D-lactate dehydrogenase resulting in the release of an ubiquinol and a pyruvate which can then be incorporated the pyruvate metabolism

Compounds and other labels in the diagram
Glutathione; Hydrogen Ion; L-Lactic acid; Nickel; Pyruvaldehyde; Pyruvic acid; S-Lactoylglutathione; Ubiquinol-6; Ubiquinone-6; Water

Pathway: Methylglyoxal Degradation I (SMP0350330, PW356117)